A KEGG organism pathway
Organism: Mycobacterium canettii CIPT 140070017 (Prokaryotes > Bacteria > Actinomycetota > Mycobacterium)
Derived from the reference map by orthology, which does not show that the pathway is active here.

Genes:
* dnaQ (BN45_110070): Putative DNA Polymerase III (epsilon subunit) DnaQ [K02342; EC 2.7.7.7]
* BN45_50517: Conserved protein of unknown function [K02342; EC 2.7.7.7]
* BN45_60089: Putative membrane-anchored nucleotide-binding enzyme (modular protein) (part 2) [K02342; EC 2.7.7.7]
* dnaE (BN45_40022): Putative DNA polymerase III (alpha chain) DnaE1 (DNA nucleotidyltransferase) [K02337; EC 2.7.7.7]
* dnaZX (BN45_110080): DNA polymerase III (subunit gamma/tau) DnaZ/X [K02343; EC 2.7.7.7]
* BN45_100155: DNA polymerase [K02341; EC 2.7.7.7]
* BN45_50789: Conserved protein of unknown function [K02340; EC 2.7.7.7]
* dnaN (BN45_10003): DNA polymerase III (Beta chain) DnaN (DNA nucleotidyltransferase) [K02338; EC 2.7.7.7]
* dnaB (BN45_10065): Putative replicative DNA helicase DnaB [K02314; EC 5.6.2.3]
* dnaG (BN45_50706): Putative DNA primase DnaG [K02316; EC 2.7.7.101]
* ssb (BN45_10061): Putative single-strand binding protein Ssb (helix-destabilizing protein) [K03111]
* BN45_50862: Single-stranded DNA-binding protein [K03111]
* BN45_50558: Multifunctional protein with RNase H, alpha-ribazole phosphatase, and acid phosphatase activities [K22316; EC 3.1.26.4, 3.1.3.73]
* rnhB (BN45_51310): Putative ribonuclease HII protein RnhB (RNAse HII) [K03470; EC 3.1.26.4]
* polA (BN45_40098): Putative DNA polymerase I PolA [K02335; EC 2.7.7.7]
* ligA (BN45_51440): Putative DNA ligase [NAD dependent] LigA (polydeoxyribonucleotide synthase [NAD+]) [K01972; EC 6.5.1.2]

This pathway is DNA replication - Mycobacterium canettii CIPT 140070017.
KEGG pathway mcz03030
Class: Genetic Information Processing > Replication and repair

A complex network of interacting proteins and enzymes is required for DNA replication. Generally, DNA replication follows a multistep enzymatic pathway. At the DNA replication fork, a DNA helicase (DnaB or MCM complex) precedes the DNA synthetic machinery and unwinds the duplex parental DNA in cooperation with the SSB or RPA. On the leading strand, replication occurs continuously in a 5 to 3 direction, whereas on the lagging strand, DNA replication occurs discontinuously by synthesis and joining of short Okazaki fragments. In prokaryotes, the leading strand replication apparatus consists of a DNA polymerase (pol III core), a sliding clamp (beta), and a clamp loader (gamma delta complex). The DNA primase (DnaG) is needed to form RNA primers. Normally, during replication of the lagging-strand DNA template, an RNA primer is removed either by an RNase H or by the 5 to 3 exonuclease activity of DNA pol I, and the DNA ligase joins the Okazaki fragments. In eukaryotes, three DNA polymerases (alpha, delta, and epsilon) have been identified. DNA primase forms a permanent complex with DNA polymerase alpha. PCNA and RFC function as a clamp and a clamp loader. FEN 1 and RNase H1 remove the RNA from the Okazaki fragments and DNA ligase I joins the DNA.
